A KEGG organism pathway
Organism: Cylindrospermum stagnale (Prokaryotes > Bacteria > Cyanobacteriota > Cylindrospermum)
The steps and any description are KEGG's general ones. This genome's genes are matched to them by orthology.

Reactions
7,9,12-Octaketide intermediate 1 => 7,9,12-Octaketide intermediate 2. 7,9,12-Octaketide intermediate 1 + NADPH + H+ <=> 7,9,12-Octaketide intermediate 2 + NADP+ (R09262, EC 1.1.1.-). Catalysed by ketoreductase: Cylst_0020.
7,9,12-Octaketide intermediate 2 => 7,9,12-Octaketide intermediate 3. 7,9,12-Octaketide intermediate 2 <=> 7,9,12-Octaketide intermediate 3 + 2 H2O (R09265, EC 4.2.1.-). Catalysed by aromatase: Cylst_0013, Cylst_0014.
18-Carbamoyl-3,5,7,9,11,13,15,17-octaoxooctadecanoyl-[acp] => C-9 Reduced nonaketamide. 18-Carbamoyl-3,5,7,9,11,13,15,17-octaoxooctadecanoyl-[acp] + NADPH + H+ <=> C-9 Reduced nonaketamide + NADP+ (R06642, EC 1.1.1.-). Catalysed by ketoreductase: Cylst_0020.
7,9,12-Decaketide intermediate 1 => 7,9,12-Decaketide intermediate 2. 7,9,12-Decaketide intermediate 1 + NADPH + H+ <=> 7,9,12-Decaketide intermediate 2 + NADP+ (R09263, EC 1.1.1.-). Catalysed by ketoreductase: Cylst_0020.
Links 7,9,12-Decaketide intermediate 4 and 7,9,12-Decaketide intermediate 5. 7,9,12-Decaketide intermediate 4 + NADPH + H+ <=> 7,9,12-Decaketide intermediate 5 + NADP+ (R09264, EC 1.1.1.-). Catalysed by ketoreductase: Cylst_0020.

Name of this pathway: Biosynthesis of type II polyketide backbone - Cylindrospermum stagnale
KEGG pathway csg01056
Class: Metabolism > Metabolism of terpenoids and polyketides
